Organism: Helianthus annuus
Source: MapMan bin assignment (PLAZA 5.0)

Genes assigned to this bin (2):
- HanXRQChr17g0565491
- HanXRQChr01g0028581

MapMan bin: Lipid metabolism > fatty acid biosynthesis > acetyl-CoA carboxylation > polymeric acetyl-CoA carboxylase complex > BC-BCCP-BADC subcomplex > biotin carboxylase subunit (BC)
Identifier: 5.1.3.2.3.1
Parent bin: Lipid metabolism > fatty acid biosynthesis > acetyl-CoA carboxylation > polymeric acetyl-CoA carboxylase complex > BC-BCCP-BADC subcomplex
